Protein modification > phosphorylation > TKL protein kinase superfamily > LRR-VI protein kinase families
Allium sativum, MapMan bin assignment (PLAZA 5.0)

Identifier: 18.4.1.6
Parent bin: Protein modification > phosphorylation > TKL protein kinase superfamily
Child terms with annotated genes: Protein modification > phosphorylation > TKL protein kinase superfamily > LRR-VI protein kinase families > protein kinase (LRR-VI-1) (6); Protein modification > phosphorylation > TKL protein kinase superfamily > LRR-VI protein kinase families > protein kinase (LRR-VI-2) (9)

Protein modification > phosphorylation > TKL protein kinase superfamily > LRR-VI protein kinase families > protein kinase (LRR-VI-1) (6):
Asa8G04449, Asa3G00252, Asa5G04635, Asa3G00266, Asa2G07188, Asa6G06160

Protein modification > phosphorylation > TKL protein kinase superfamily > LRR-VI protein kinase families > protein kinase (LRR-VI-2) (9):
- Asa2G01934
- Asa3G04826
- Asa4G02905
- Asa4G05835
- Asa6G01762
- Asa6G05041
- Asa7G07389
- Asa7G07390
- Asa8G02961
